Clusters of the STRING functional association network
Organism: Stutzerimonas balearica DSM 6083

Exodeoxyribonuclease V complex, and PhoU domain: AJE13762.1, recC, recB, recD, AJE13767.1
Exodeoxyribonuclease III activity, and Base-excision repair, AP site formation: AJE13905.1, AJE14517.1, AJE15253.1, ung, nth
DNA replication, synthesis of RNA primer: AJE13696.1, AJE13697.1, priA, AJE14008.1, dnaG, AJE14134.1, AJE16556.1
Mixed, incl. Cellulose biosynthesis protein BcsQ, and Leucyltransferase activity: AJE13818.1, AJE13863.1, AJE14997.1, recR, crcB, AJE15400.1, lolA, AJE15402.1, aat, bpt, AJE15787.1, xerD, AJE17327.1, AJE17328.1
Cellulose biosynthesis protein BcsQ, and DNA integration: AJE13863.1, AJE15787.1, xerD, AJE17327.1, AJE17328.1
Mixed, incl. Leucyltransferase activity, and Regulation of DNA repair: crcB, AJE15400.1, lolA, AJE15402.1, aat, bpt
Ribosome: rpmB, rpmG, rpmE, rpsU, rpsF, rpsR, rplI, rplU, rpmA, rpsT, rpsO, rplY, rpmF, rpsA, tig, infA, rplT, rpmI, infC, tsf, rplS, rpsP, rpsI, rplM, rplQ, rpsD, rpsK, rpsM, rplO, rpmD, rpsE, rplR, rplF, rpsH, rpsN, rplE, rplX, rplN, rpsQ, rpmC, rplP, rpsC, rplV, rpsS, rplB, rplW, rplD, rplC, rpsJ, tuf, fusA, rpsG, rpsL, rplL, rplJ, rplA, rplK, tuf-2, rpmH
Mixed, incl. Regulation of cell shape, and Cell division: AJE13866.1, AJE17345.1, mpl, AJE14739.1, AJE14740.1, minE, AJE14789.1, minC, murB, AJE15165.1, AJE15167.1, uppP, AJE15269.1, AJE15311.1, AJE15588.1, AJE15872.1, ftsZ, ftsA, ftsQ, ddl, murC, murG, ftsW, murD, mraY, murF, murE, ftsI, ftsL, rsmH, mraZ, murA, pmbA, tldD, AJE16514.1, AJE16516.1, AJE16517.1, AJE16518.1, AJE16519.1, AJE16520.1, rlpA, AJE16525.1, AJE16526.1, AJE16802.1, anmK, AJE16865.1, lipA, lipB, AJE16868.1, AJE16869.1, rlpA-2, AJE16871.1, mrdB, mrdA, rlmH, rsfS, AJE17060.1, ftsE, rsmD
Mixed, incl. Cell wall organization, and Cell division site: AJE13866.1, AJE17345.1, mpl, AJE14739.1, AJE14740.1, murB, AJE15165.1, AJE15167.1, uppP, AJE15269.1, AJE15311.1, AJE15588.1, AJE15872.1, ftsZ, ftsA, ftsQ, ddl, murC, murG, ftsW, murD, mraY, murF, murE, ftsI, ftsL, rsmH, mraZ, murA, AJE16802.1, anmK, AJE16865.1, lipA, lipB, AJE16868.1, AJE16869.1, rlpA-2, AJE16871.1, mrdB, mrdA, rlmH, rsfS, AJE17060.1, ftsE, rsmD
Cell wall organization, and Cell division site: AJE13866.1, AJE17345.1, mpl, murB, AJE15269.1, AJE15311.1, AJE15588.1, AJE15872.1, ftsZ, ftsA, ftsQ, ddl, murC, murG, ftsW, murD, mraY, murF, murE, ftsI, ftsL, rsmH, mraZ, murA, AJE16865.1, lipA, lipB, AJE16868.1, AJE16869.1, rlpA-2, AJE16871.1, mrdB, mrdA, rlmH, rsfS, AJE17060.1, ftsE, rsmD
Peptidoglycan synthesis, and Cell division site: AJE13866.1, AJE17345.1, mpl, murB, AJE15269.1, AJE15311.1, AJE15872.1, ftsZ, ftsA, ftsQ, ddl, murC, murG, ftsW, murD, mraY, murF, murE, ftsI, ftsL, rsmH, mraZ, murA, AJE17060.1, ftsE, rsmD
Peptidoglycan synthesis, and Reproduction: mpl, ftsZ, ftsA, ftsQ, ddl, murC, murG, ftsW, murD, mraY, murF, murE, ftsI, ftsL, rsmH, mraZ
Peptidoglycan biosynthesis, and Cell cycle protein: ftsQ, ddl, murC, murG, ftsW, murD, mraY, murF, murE, ftsI, ftsL
Mur ligase family, glutamate ligase domain, and Vancomycin resistance: murC, murG, murD, mraY, murF, murE
Ribosome: rpmB, rpmG, rpmE, rpsU, rpsF, rpsR, rplI, rplU, rpmA, rpsT, rpsO, rplY, rpmF, rpsA, rplT, rpmI, rplS, rpsP, rpsI, rplM, rplQ, rpsD, rpsK, rpsM, rplO, rpmD, rpsE, rplR, rplF, rpsH, rpsN, rplE, rplX, rplN, rpsQ, rpmC, rplP, rpsC, rplV, rpsS, rplB, rplW, rplD, rplC, rpsJ, tuf, fusA, rpsG, rpsL, rplL, rplJ, rplA, rplK, rpmH
Mixed, incl. Septum digestion after cytokinesis, and Transglycosylase: AJE13866.1, AJE17345.1, AJE15269.1, AJE15872.1, AJE17060.1, ftsE, rsmD
Mixed, incl. Carboxypeptidase, and Lipoic acid metabolism: AJE15588.1, lipA, lipB, AJE16868.1, AJE16869.1, rlpA-2, AJE16871.1, mrdB, mrdA, rlmH, rsfS
Mixed, incl. Cell cycle protein, and Lytic transglycolase: rlpA-2, AJE16871.1, mrdB, mrdA, rlmH, rsfS
Ribosome: rpsF, rpsR, rplU, rpmA, rpsO, rpmF, rplT, rpmI, rplS, rpsP, rpsI, rplM, rplQ, rpsD, rpsK, rpsM, rplO, rpmD, rpsE, rplR, rplF, rpsH, rpsN, rplE, rplX, rplN, rpsQ, rpmC, rplP, rpsC, rplV, rpsS, rplB, rplW, rplD, rplC, rpsJ, fusA, rpsG, rpsL, rplL, rplJ, rplA, rplK
Mixed, incl. NlpC/P60 family, and Antibiotic resistance: AJE14739.1, AJE14740.1, AJE15165.1, AJE15167.1, uppP, AJE16802.1, anmK
Ribosome: rpsF, rpsR, rpsO, rpsP, rpsI, rplM, rplQ, rpsD, rpsK, rpsM, rplO, rpmD, rpsE, rplR, rplF, rpsH, rpsN, rplE, rplX, rplN, rpsQ, rpmC, rplP, rpsC, rplV, rpsS, rplB, rplW, rplD, rplC, rpsJ, fusA, rpsG, rpsL, rplL, rplJ, rplA, rplK
Mixed, incl. Regulation of cell cycle, and PmbA/TldA metallopeptidase domain 1: minE, AJE14789.1, minC, pmbA, tldD, AJE16514.1, AJE16516.1, AJE16517.1, AJE16518.1, AJE16519.1, AJE16520.1
Mixed, incl. Regulation of cell cycle, and Cell morphogenesis: minE, AJE14789.1, minC, AJE16518.1, AJE16519.1, AJE16520.1
rRNA-binding: rplM, rpsD, rpsK, rpsM, rplO, rpmD, rpsE, rplR, rplF, rpsH, rpsN, rplE, rplX, rplN, rpsQ, rpmC, rplP, rpsC, rplV, rpsS, rplB, rplW, rplD, rplC, rpsJ, fusA, rpsG, rpsL, rplJ
Mixed, incl. Structural constituent of chromatin, and SurA N-terminal domain: AJE13882.1, AJE14603.1, AJE14604.1, csrA, AJE15235.1, AJE15236.1, ihfB, AJE15565.1, ihfA, AJE16360.1, AJE16361.1
Structural constituent of chromatin, and Positive regulation of translation: AJE13882.1, csrA, ihfB, AJE15565.1, ihfA
